MapMan bin: Vesicle trafficking > post-Golgi trafficking > clathrin coated vesicle (CCV) machinery > AP-5 cargo adaptor complex > large subunit beta (AP5B)
Species: Allium sativum
Database: MapMan bin assignment (PLAZA 5.0)
Identifier: 22.3.1.6.2
Parent bin: Vesicle trafficking > post-Golgi trafficking > clathrin coated vesicle (CCV) machinery > AP-5 cargo adaptor complex

Genes assigned to this bin (1):
- Asa1G02560
